Protein lipoylation via endogenous pathway in Luteipulveratus mongoliensis

Class: Protein modification. Proteins placed by automatic annotation (unreviewed entries).

Sub-pathway: protein N(6)-(lipoyl)lysine from octanoyl-[acyl-carrier-protein]
Step 1 of 2: lipoyl(octanoyl) transferase (EC 2.3.1.181). Genes: lipB (VV02_17200, A0A0K1JKS0)
  octanoyl-[ACP] + L-lysyl-[protein] = N(6)-octanoyl-L-lysyl-[protein] + holo-[ACP] + H(+) [RHEA:17665]
Step 2 of 2: lipoyl synthase (EC 2.8.1.8). Genes: lipA (VV02_17205, A0A0K1JKE0)
  [[Fe-S] cluster scaffold protein carrying a second [4Fe-4S](2+) cluster] + N(6)-octanoyl-L-lysyl-[protein] + 2 oxidized [2Fe-2S]-[ferredoxin] + 2 S-adenosyl-L-methionine + 4 H(+) = [[Fe-S] cluster scaffold protein] + N(6)-[(R)-dihydrolipoyl]-L-lysyl-[protein] + 4 Fe(3+) + 2 hydrogen sulfide + 2 5'-deoxyadenosine + 2 L-methionine + 2 reduced [2Fe-2S]-[ferredoxin] [RHEA:16585]
